D-ribose degradation in Fructobacillus durionis

Class: Carbohydrate metabolism. Proteins placed by automatic annotation (unreviewed entries).

Sub-pathway: D-ribose 5-phosphate from beta-D-ribopyranose
Step 2 of 2: ribokinase (EC 2.7.1.15). Genes: rbsK (SAMN05660453_0975, A0A1I1G4G0), rbsK (SAMN05660453_1159, A0A1I1GYB6)
  D-ribose + ATP = D-ribose 5-phosphate + ADP + H(+) [RHEA:13697]
